Organism: Clostridium drakei. Proteins placed by automatic annotation (unreviewed entries).

Sub-pathway: L-glutamate 5-semialdehyde from L-glutamate
Step 1 of 2: glutamate 5-kinase (EC 2.7.2.11). Genes: proB (B9W14_12910, A0A2U8DT04)
  L-glutamate + ATP = L-glutamyl 5-phosphate + ADP [RHEA:14877]
Step 2 of 2: glutamate-5-semialdehyde dehydrogenase (EC 1.2.1.41). Genes: proA (B9W14_12905, A0A2U8DRI1)
  L-glutamate 5-semialdehyde + phosphate + NADP(+) = L-glutamyl 5-phosphate + NADPH + H(+) [RHEA:19541]

Sub-pathway: L-proline from L-glutamate 5-semialdehyde
Step 1 of 1: pyrroline-5-carboxylate reductase (EC 1.5.1.2). Genes: proC (B9W14_14240, A0A2U8DTR6)
  L-proline + NAD(+) = (S)-1-pyrroline-5-carboxylate + NADH + 2 H(+) [RHEA:14105]
  L-proline + NADP(+) = (S)-1-pyrroline-5-carboxylate + NADPH + 2 H(+) [RHEA:14109]
Step 1 of 1: pyrroline-5-carboxylate reductase (EC 1.5.1.2). Genes: proC (B9W14_12455, A0A2U8DRN4)
  L-proline + NADP(+) = (S)-1-pyrroline-5-carboxylate + NADPH + 2 H(+) [RHEA:14109]
  L-proline + NAD(+) = (S)-1-pyrroline-5-carboxylate + NADH + 2 H(+) [RHEA:14105]

Pathway: L-proline biosynthesis (amino-acid biosynthesis) in Clostridium drakei.
